Organism: Oryza glaberrima
Source: PlantRegMap (part 5 of 5)
Method: promoter motif matches that lie in conserved elements or pass the FunTFBS conservation filter

Targets with a motif in a conserved element, continued:
ORGLA08G0219000, ORGLA04G0115100, ORGLA03G0259800, ORGLA08G0222400, ORGLA09G0170900, ORGLA05G0212700, EPlOGLG00000013369, ORGLA02G0154500, ORGLA03G0157200, ORGLA09G0104400, ORGLA03G0359800, ORGLA09G0139000, ORGLA12G0055100, ORGLA10G0040000, ORGLA02G0227600, ORGLA08G0134400, EPlOGLG00000020167, ORGLA01G0206300, ORGLA04G0092300, ORGLA01G0272300, EPlOGLG00000020260, ORGLA09G0129800, ORGLA02G0328800, ORGLA06G0024400, ORGLA09G0069200,
ORGLA01G0350300, ORGLA03G0113900, ORGLA06G0004900, ORGLA08G0231200, ORGLA02G0024100, ORGLA10G0047500, ORGLA04G0112800, ORGLA05G0229900, ORGLA01G0249500, ORGLA07G0258100, EPlOGLG00000020985, ORGLA03G0342900, ORGLA06G0044200, ORGLA07G0003400, EPlOGLG00000021764, ORGLA10G0101600, ORGLA03G0066600, ORGLA03G0329500, ORGLA11G0021600, ORGLA04G0213700, ORGLA07G0166800, ORGLA12G0113600, ORGLA08G0063400, ORGLA01G0015300, ORGLA01G0360200,
ORGLA02G0027300, ORGLA02G0184900, ORGLA05G0016800, ORGLA05G0162800, ORGLA03G0352400, ORGLA06G0047300, ORGLA12G0004200, ORGLA01G0081700, ORGLA03G0046900, ORGLA06G0033900, EPlOGLG00000011331, ORGLA08G0063900, ORGLA03G0349400, ORGLA02G0279800, ORGLA06G0116800, ORGLA11G0198500, ORGLA12G0018400, ORGLA03G0284600, ORGLA02G0311000, ORGLA12G0201700, ORGLA06G0017300, ORGLA08G0183800, ORGLA07G0074300, ORGLA01G0250400, EPlOGLG00000001934,
ORGLA01G0219100, ORGLA02G0258200, ORGLA04G0145800, EPlOGLG00000038235, EPlOGLG00000029193, ORGLA10G0107800, ORGLA01G0311500, ORGLA01G0320600, ORGLA08G0076900, ORGLA02G0058500, EPlOGLG00000001387, ORGLA01G0033600, EPlOGLG00000018300, ORGLA03G0069600, ORGLA09G0033900, ORGLA01G0140000, ORGLA01G0124500, ORGLA02G0172500, ORGLA07G0214500, EPlOGLG00000036209, ORGLA04G0054200, ORGLA01G0325000, ORGLA02G0112400, ORGLA05G0245000, ORGLA02G0230900,
ORGLA01G0347000, ORGLA05G0144500, EPlOGLG00000037177, EPlOGLG00000035056, ORGLA01G0067300, ORGLA03G0169900, ORGLA08G0229400, ORGLA01G0280600, EPlOGLG00000034503, ORGLA06G0014800, ORGLA08G0157100, ORGLA03G0246700, ORGLA04G0085900, ORGLA07G0167600, ORGLA08G0140800, ORGLA03G0092800, ORGLA06G0128800, ORGLA05G0108000, EPlOGLG00000008005, ORGLA01G0322300, EPlOGLG00000040719, EPlOGLG00000021769, ORGLA12G0160900, ORGLA06G0047000, ORGLA07G0092900,
ORGLA06G0232000, EPlOGLG00000019377, ORGLA01G0372100, ORGLA02G0249400, EPlOGLG00000003090, EPlOGLG00000028502, ORGLA07G0246500, ORGLA08G0105200, ORGLA01G0293000, EPlOGLG00000032173, EPlOGLG00000011414, ORGLA12G0109400, ORGLA09G0128900, ORGLA07G0193100, ORGLA10G0123100, EPlOGLG00000028090, ORGLA09G0115100, ORGLA12G0132400, ORGLA02G0155200, ORGLA12G0060200, ORGLA06G0199500, ORGLA12G0004300, ORGLA06G0050300, ORGLA02G0228200, ORGLA07G0020400,
ORGLA03G0413100, ORGLA08G0203100, ORGLA01G0210400, ORGLA12G0146400, ORGLA03G0183400, ORGLA12G0158900, ORGLA12G0156900, ORGLA04G0270800, ORGLA04G0169900, ORGLA06G0074800, ORGLA12G0053300, ORGLA06G0044300, ORGLA07G0154300, ORGLA03G0150400, EPlOGLG00000035549, ORGLA07G0116300, ORGLA04G0247500, ORGLA04G0147600, ORGLA02G0302400, ORGLA04G0080200, ORGLA03G0085200, ORGLA04G0199900, ORGLA01G0343200, ORGLA06G0096800, ORGLA03G0134500,
ORGLA05G0003700, ORGLA02G0360900, ORGLA06G0068500, ORGLA11G0124900, ORGLA04G0126000, ORGLA10G0101500, ORGLA02G0230800, ORGLA03G0370800, ORGLA07G0034600, EPlOGLG00000032310, ORGLA06G0230600, ORGLA12G0039100, ORGLA03G0408000, ORGLA03G0200800, ORGLA04G0174300, ORGLA07G0041400, ORGLA12G0051900, ORGLA01G0279800, EPlOGLG00000019372, ORGLA04G0035500, ORGLA04G0212100, ORGLA06G0063600, ORGLA01G0253600, ORGLA02G0097400, ORGLA11G0039500,
ORGLA02G0203800, ORGLA03G0312200, ORGLA02G0082700, EPlOGLG00000024358, ORGLA02G0226400, ORGLA05G0106200, ORGLA02G0289100, EPlOGLG00000009814, ORGLA09G0033600, ORGLA06G0048700, ORGLA07G0250300, ORGLA01G0313000, ORGLA02G0062400, ORGLA03G0081200, ORGLA03G0363300, ORGLA02G0312100, ORGLA01G0073900, ORGLA03G0174600, ORGLA02G0329100, ORGLA01G0345100, ORGLA06G0205100, ORGLA03G0373800, EPlOGLG00000018936, ORGLA01G0369300, ORGLA05G0059200,
ORGLA10G0141600, ORGLA02G0225400, EPlOGLG00000040382, ORGLA07G0181200, ORGLA01G0354400, EPlOGLG00000020689, EPlOGLG00000016142, ORGLA03G0268300, ORGLA03G0226600, ORGLA08G0219100, ORGLA06G0265800, EPlOGLG00000009389, ORGLA09G0147900, ORGLA01G0329400, ORGLA03G0015900, ORGLA10G0047300, EPlOGLG00000037853, ORGLA06G0067400, ORGLA09G0071400, ORGLA08G0027500, ORGLA04G0190900, ORGLA02G0304900, ORGLA06G0102600, EPlOGLG00000018848, EPlOGLG00000025215,
ORGLA11G0033100, ORGLA05G0008300, ORGLA09G0140600, ORGLA01G0338300, ORGLA03G0139700, ORGLA01G0176400, ORGLA04G0223900, ORGLA02G0110300, EPlOGLG00000031773, ORGLA03G0111500, ORGLA04G0254500, ORGLA03G0113100, EPlOGLG00000013217, ORGLA10G0054100, ORGLA02G0319300, ORGLA07G0123800, EPlOGLG00000034874, ORGLA09G0114500, ORGLA02G0072700, ORGLA07G0095700, ORGLA10G0030000, ORGLA08G0192900, ORGLA11G0189800, ORGLA10G0149900, ORGLA02G0334200,
ORGLA08G0005900, ORGLA09G0009500, ORGLA03G0361400, ORGLA01G0210900, ORGLA02G0136200, ORGLA11G0019300, ORGLA04G0222200, ORGLA08G0032600, ORGLA03G0234200, ORGLA02G0069400, ORGLA04G0148300, ORGLA06G0118600, ORGLA06G0046000, ORGLA02G0295400, ORGLA07G0101500, ORGLA10G0119800, ORGLA03G0415000, ORGLA03G0041200, ORGLA07G0166400, EPlOGLG00000013733, ORGLA11G0052900, ORGLA03G0245700, ORGLA02G0246400, EPlOGLG00000011944, ORGLA06G0199900,
ORGLA01G0263600, EPlOGLG00000028124, ORGLA04G0166300, ORGLA02G0306100, ORGLA03G0079500, ORGLA01G0398800, ORGLA01G0267100, ORGLA03G0105200, ORGLA02G0133900, ORGLA01G0208800, ORGLA09G0010800, ORGLA12G0115400, ORGLA01G0285300, EPlOGLG00000038353, EPlOGLG00000036915, ORGLA03G0174800, ORGLA08G0135500, ORGLA10G0139000, EPlOGLG00000024012, ORGLA02G0259300, ORGLA02G0317500, ORGLA06G0191000, ORGLA03G0367200, ORGLA04G0099800, ORGLA02G0278500,
ORGLA09G0076000, ORGLA06G0041500, ORGLA04G0116300, ORGLA03G0021900, ORGLA03G0164200, ORGLA06G0122800, ORGLA05G0214500, EPlOGLG00000016285, ORGLA04G0189100, ORGLA06G0038900, ORGLA05G0109800, ORGLA05G0156200, ORGLA08G0107800, ORGLA03G0159600, ORGLA03G0158300, ORGLA06G0100800, EPlOGLG00000002636, ORGLA01G0175000, ORGLA12G0199700, ORGLA01G0232000, ORGLA01G0198300, EPlOGLG00000031452, EPlOGLG00000019711, ORGLA01G0012200, ORGLA05G0197000,
ORGLA12G0132600, ORGLA06G0120100, ORGLA11G0162600, EPlOGLG00000008247, ORGLA02G0323300, ORGLA03G0062100, ORGLA06G0087400, EPlOGLG00000023916, ORGLA10G0021800, ORGLA12G0003500, EPlOGLG00000009479, ORGLA03G0339500, ORGLA03G0276900, ORGLA03G0382800, ORGLA03G0232200, EPlOGLG00000031346, ORGLA09G0095500, ORGLA04G0179400, ORGLA02G0297900, ORGLA01G0270500, EPlOGLG00000039443, ORGLA05G0064300, ORGLA01G0319700, ORGLA05G0136300, ORGLA03G0349900,
ORGLA06G0139400, EPlOGLG00000014663, ORGLA02G0273500, ORGLA04G0165700, ORGLA02G0301800, ORGLA10G0112600, ORGLA03G0181600, ORGLA03G0372800, ORGLA06G0152000, ORGLA02G0231700, EPlOGLG00000013864, ORGLA03G0362900, EPlOGLG00000003103, ORGLA07G0029200, ORGLA03G0250700, ORGLA09G0064300, ORGLA12G0001900, ORGLA04G0254600, ORGLA01G0402800, ORGLA01G0210600, ORGLA03G0105600, ORGLA02G0311700, ORGLA05G0207900, ORGLA01G0345800, ORGLA03G0163500,
ORGLA09G0035400, ORGLA07G0204400, ORGLA06G0192600, ORGLA01G0084700, ORGLA01G0318400, ORGLA09G0098200, ORGLA01G0053500, ORGLA05G0019600, ORGLA04G0073600, ORGLA01G0383900, ORGLA03G0256900, ORGLA01G0289900, ORGLA04G0140300, ORGLA01G0369900, ORGLA01G0389300, ORGLA11G0070800, ORGLA11G0139100, ORGLA08G0191100, ORGLA12G0129700, ORGLA06G0109900, ORGLA09G0001500, ORGLA08G0130900, ORGLA03G0288400, ORGLA09G0120900, ORGLA02G0134600,
ORGLA10G0131400, ORGLA05G0195100, ORGLA01G0156400, EPlOGLG00000009841, ORGLA04G0187200, ORGLA01G0214300, ORGLA02G0237400, ORGLA08G0188100, EPlOGLG00000021086, ORGLA01G0340000, EPlOGLG00000009431, ORGLA07G0035500, ORGLA11G0018000, ORGLA02G0314200, EPlOGLG00000026840, ORGLA01G0320200, ORGLA06G0161400, ORGLA04G0265200, ORGLA12G0114400, ORGLA09G0097200, ORGLA12G0157900, ORGLA02G0022300, ORGLA07G0168600, ORGLA03G0188200, ORGLA11G0020100,
ORGLA08G0190500, ORGLA02G0162000, ORGLA07G0027200, EPlOGLG00000032214, ORGLA04G0278500, EPlOGLG00000018849, ORGLA01G0277700, ORGLA03G0073700, EPlOGLG00000016659, EPlOGLG00000007236, ORGLA04G0242200, EPlOGLG00000032814, ORGLA05G0132700, EPlOGLG00000016127, EPlOGLG00000001806, EPlOGLG00000021748, EPlOGLG00000009281, ORGLA06G0087900, ORGLA12G0010400, ORGLA06G0212200, ORGLA07G0071200, ORGLA03G0069300, ORGLA12G0141900, ORGLA04G0206300, ORGLA08G0231300,
ORGLA06G0230200, ORGLA05G0059000, EPlOGLG00000034623, EPlOGLG00000016565, ORGLA04G0207100, ORGLA07G0231700, ORGLA02G0115400, ORGLA11G0113400, EPlOGLG00000031233, ORGLA05G0225500, ORGLA01G0371100, ORGLA12G0125600, ORGLA02G0269800, ORGLA01G0211200, ORGLA04G0058500, ORGLA03G0069500, ORGLA09G0144200, ORGLA01G0325900, ORGLA08G0044500, ORGLA09G0167900, ORGLA02G0022700, ORGLA08G0001100, EPlOGLG00000031345, ORGLA03G0272300, ORGLA04G0092200,
EPlOGLG00000020058, ORGLA03G0332000, ORGLA10G0089200, ORGLA06G0180700, ORGLA01G0100500, ORGLA01G0007300, ORGLA07G0169000, ORGLA07G0218400, ORGLA01G0083600, EPlOGLG00000004914, ORGLA04G0158900, ORGLA01G0364200, ORGLA05G0152000, ORGLA05G0020300, ORGLA06G0151200, ORGLA10G0117300, ORGLA01G0287500, ORGLA11G0125000, ORGLA03G0139800, ORGLA01G0188200, ORGLA01G0226800, ORGLA03G0282900, ORGLA03G0360500, EPlOGLG00000038250, ORGLA01G0381300,
ORGLA03G0322100, ORGLA02G0100500, EPlOGLG00000009921, ORGLA07G0030700, EPlOGLG00000019939, ORGLA03G0124700, ORGLA12G0083900, ORGLA11G0158400, ORGLA08G0113500, EPlOGLG00000015662, EPlOGLG00000028989, ORGLA04G0205400, ORGLA01G0380200, ORGLA06G0231500, ORGLA07G0249400, ORGLA08G0159900, ORGLA01G0382200, ORGLA11G0221400, ORGLA01G0224200, ORGLA08G0157400, ORGLA04G0260500, EPlOGLG00000010111, ORGLA05G0207200, ORGLA07G0001800, ORGLA07G0167000,
ORGLA04G0113700, ORGLA03G0063500, ORGLA10G0027400, ORGLA01G0331000, ORGLA07G0004600, ORGLA10G0107400, EPlOGLG00000008010, ORGLA07G0100300, EPlOGLG00000026936, ORGLA03G0308200, ORGLA09G0009300, ORGLA07G0268800, ORGLA02G0089300, ORGLA04G0178600, EPlOGLG00000033156, ORGLA03G0140100, EPlOGLG00000041031, ORGLA05G0151600, ORGLA01G0289500, ORGLA01G0000200, ORGLA01G0174200, ORGLA05G0223300, ORGLA12G0168600, ORGLA02G0075500, EPlOGLG00000029426,
EPlOGLG00000010665, ORGLA01G0203000, ORGLA03G0099700, ORGLA03G0391500, ORGLA01G0069500, ORGLA06G0025900, ORGLA03G0154400, ORGLA03G0359900, ORGLA06G0231000, EPlOGLG00000011420, EPlOGLG00000019842, EPlOGLG00000038650, ORGLA06G0058400, ORGLA04G0277600, ORGLA08G0116500, ORGLA06G0010600, EPlOGLG00000001803, EPlOGLG00000020107, ORGLA12G0025400, ORGLA01G0240900, EPlOGLG00000041122, ORGLA08G0091600, ORGLA11G0219900, ORGLA07G0034300, ORGLA07G0217400,
ORGLA05G0049400, ORGLA05G0035500, EPlOGLG00000020151, ORGLA11G0176900, ORGLA10G0000300, ORGLA07G0110400, EPlOGLG00000030584, ORGLA01G0030200, ORGLA01G0243900, ORGLA09G0094800, ORGLA02G0360500, ORGLA01G0246300, ORGLA06G0292200, ORGLA09G0047600, ORGLA03G0055100, ORGLA01G0279700, ORGLA03G0162200, ORGLA09G0013400, ORGLA01G0143000, ORGLA09G0132700, ORGLA02G0009300, ORGLA03G0306900, ORGLA07G0041000, ORGLA04G0233000, ORGLA05G0040800,
ORGLA01G0224000, EPlOGLG00000020019, ORGLA02G0001900, ORGLA01G0033000, ORGLA12G0118600, ORGLA07G0238900, ORGLA03G0207200, ORGLA08G0088000, ORGLA01G0357200, ORGLA04G0212400, ORGLA05G0157600, ORGLA01G0066200, ORGLA06G0218200, ORGLA06G0152400, ORGLA05G0218100, ORGLA06G0243700, ORGLA09G0077700, ORGLA03G0010000, EPlOGLG00000028185, EPlOGLG00000030770, ORGLA07G0134000, ORGLA01G0150000, EPlOGLG00000001266, ORGLA09G0111700, ORGLA01G0137000,
ORGLA04G0244300, ORGLA03G0205200, ORGLA05G0159900, ORGLA09G0083700, ORGLA03G0215900, ORGLA11G0148300, ORGLA04G0213500, ORGLA07G0210100, ORGLA06G0167000, ORGLA03G0371800, ORGLA03G0127600, EPlOGLG00000022386, ORGLA09G0172000, ORGLA03G0293400, ORGLA09G0125000, ORGLA02G0075300, ORGLA12G0125700, ORGLA01G0323400, EPlOGLG00000030440, ORGLA01G0180900, ORGLA01G0377200, ORGLA01G0386000, ORGLA11G0141200, ORGLA02G0034600, ORGLA03G0117300,
ORGLA04G0196100, EPlOGLG00000038572, EPlOGLG00000037363, ORGLA09G0164200, ORGLA07G0015000, ORGLA04G0075800, ORGLA06G0102500, ORGLA07G0213800, ORGLA08G0192100, ORGLA07G0007700, ORGLA07G0057400, ORGLA03G0105300, ORGLA01G0037300, ORGLA06G0074400, ORGLA12G0150000, ORGLA04G0186700, EPlOGLG00000038834, ORGLA02G0002800, ORGLA07G0112400, ORGLA05G0146600, ORGLA04G0157300, ORGLA01G0160000, ORGLA02G0254200, ORGLA03G0321700, ORGLA04G0004100,
ORGLA04G0166200, ORGLA10G0083000, ORGLA01G0297600, EPlOGLG00000036149, EPlOGLG00000035826, ORGLA09G0078800, EPlOGLG00000017742, ORGLA03G0320400, ORGLA06G0062200, ORGLA01G0312800, ORGLA11G0181000, ORGLA07G0065900, ORGLA05G0004600, ORGLA10G0120000, ORGLA10G0067100, ORGLA06G0207500, ORGLA03G0350900, ORGLA04G0215900, ORGLA12G0196500, ORGLA04G0015300, ORGLA05G0089100, ORGLA09G0135600, ORGLA08G0005500, EPlOGLG00000000050, EPlOGLG00000040153,
ORGLA09G0017600, ORGLA04G0136400, ORGLA05G0141000, ORGLA03G0111200, EPlOGLG00000012384, ORGLA03G0335800, ORGLA04G0105300, ORGLA03G0378700, ORGLA03G0154100, ORGLA01G0096000, ORGLA08G0066600, ORGLA06G0127400, ORGLA04G0001500, ORGLA04G0197200, ORGLA10G0064800, ORGLA05G0156100, ORGLA10G0082500, ORGLA02G0232500, EPlOGLG00000004225, ORGLA01G0396700, ORGLA02G0026000, ORGLA10G0045100, ORGLA04G0165900, ORGLA09G0143100, ORGLA03G0130600,
ORGLA04G0193600, ORGLA12G0133100, ORGLA02G0049600, ORGLA09G0176400, ORGLA04G0188600, ORGLA06G0032500, ORGLA12G0036800, ORGLA04G0254900, ORGLA11G0035000, ORGLA02G0235500, ORGLA03G0304300, ORGLA03G0227800, ORGLA02G0336500, EPlOGLG00000032166, ORGLA05G0008000, ORGLA05G0031400, ORGLA09G0034000, ORGLA02G0056800, ORGLA06G0145300, ORGLA04G0047800, ORGLA01G0051700, ORGLA08G0101700, EPlOGLG00000038693, ORGLA09G0144100, ORGLA08G0236700,
ORGLA02G0301600, ORGLA11G0028600, ORGLA04G0188700, ORGLA06G0225200, ORGLA11G0010800, ORGLA08G0057300, ORGLA07G0122500, ORGLA10G0114800, ORGLA07G0027400, ORGLA06G0282200, ORGLA04G0106900, ORGLA03G0343500, ORGLA11G0017000, ORGLA02G0212300, ORGLA03G0048000, ORGLA01G0004100, ORGLA01G0079400, ORGLA06G0088400, ORGLA12G0051600, EPlOGLG00000010141, ORGLA03G0026700, ORGLA04G0239200, EPlOGLG00000036923, EPlOGLG00000039958, ORGLA02G0131400,
ORGLA09G0134800, ORGLA02G0288800, ORGLA06G0221800, ORGLA03G0014300, ORGLA07G0193700, EPlOGLG00000025070, ORGLA01G0378400, ORGLA03G0099400, ORGLA05G0150700, ORGLA11G0177500, ORGLA02G0064400, ORGLA03G0057400, EPlOGLG00000020957, ORGLA10G0148400, ORGLA03G0256600, ORGLA03G0172600, ORGLA03G0261600, ORGLA07G0263900, ORGLA06G0210300, ORGLA05G0108100, ORGLA06G0083800, EPlOGLG00000039380, ORGLA08G0178000, ORGLA01G0372400, EPlOGLG00000011772,
ORGLA04G0243500, ORGLA04G0220100, ORGLA03G0348900, ORGLA03G0040600, ORGLA03G0098500, ORGLA01G0045700, ORGLA02G0017500, ORGLA07G0112600, ORGLA07G0192100, ORGLA02G0042300, ORGLA05G0177300, ORGLA02G0220800, ORGLA05G0127700, ORGLA11G0113500, EPlOGLG00000002343, EPlOGLG00000001874, ORGLA09G0108600, ORGLA03G0097300, ORGLA10G0114100, EPlOGLG00000019234, ORGLA03G0038300, ORGLA09G0162200, EPlOGLG00000001839, ORGLA01G0357000, ORGLA08G0113600,
EPlOGLG00000018815, ORGLA05G0202900, ORGLA07G0051700, ORGLA02G0104200, EPlOGLG00000040941, EPlOGLG00000032284, ORGLA10G0165400, ORGLA09G0095100, EPlOGLG00000001104, ORGLA03G0217800, EPlOGLG00000017230, ORGLA02G0069000, ORGLA06G0023900, ORGLA03G0162700, EPlOGLG00000017665, ORGLA08G0219900, EPlOGLG00000012031, ORGLA03G0056400, ORGLA04G0114500, ORGLA02G0192000, ORGLA05G0060300, ORGLA06G0056100, EPlOGLG00000008720, ORGLA02G0237200, ORGLA07G0217500,
ORGLA05G0167900, ORGLA07G0029800, ORGLA01G0044100, EPlOGLG00000027062, ORGLA06G0014700, ORGLA01G0072600, ORGLA07G0207700, ORGLA02G0058700, ORGLA02G0211200, ORGLA02G0310300, ORGLA04G0150400, ORGLA03G0328100, ORGLA02G0076700, ORGLA03G0189900, ORGLA03G0090300, EPlOGLG00000027006, EPlOGLG00000019908, ORGLA03G0288500, ORGLA08G0059800, ORGLA01G0097100, EPlOGLG00000024253, ORGLA02G0169400, ORGLA02G0263600, ORGLA02G0240700, ORGLA01G0296900,
ORGLA02G0076900, ORGLA08G0067100, ORGLA02G0315800, ORGLA06G0293800, ORGLA04G0199600, ORGLA03G0301200, ORGLA02G0009600, ORGLA02G0313500, ORGLA04G0014400, ORGLA03G0143000, EPlOGLG00000002327, ORGLA07G0070500, ORGLA08G0070500, ORGLA01G0226400, ORGLA02G0003800, ORGLA02G0271400, ORGLA12G0031000, ORGLA01G0104900, ORGLA04G0099000, EPlOGLG00000002782, ORGLA01G0022800, ORGLA01G0124400, ORGLA09G0053200, ORGLA03G0044800, ORGLA03G0237400,
ORGLA08G0084800, ORGLA07G0229500, ORGLA04G0100600, ORGLA07G0098400, ORGLA03G0122900, ORGLA09G0134900, ORGLA01G0153700, ORGLA08G0123400, EPlOGLG00000025372, ORGLA03G0072100, ORGLA01G0080700, ORGLA08G0144700, EPlOGLG00000036429, ORGLA09G0037300, ORGLA08G0070400, ORGLA03G0125800, ORGLA09G0060600, ORGLA06G0098800, ORGLA07G0153400, ORGLA01G0027900, ORGLA03G0102700, ORGLA07G0093400, ORGLA03G0087700, ORGLA07G0260600, ORGLA01G0115100,
ORGLA01G0322000, ORGLA06G0083200, ORGLA06G0019000, ORGLA12G0052100, ORGLA01G0181900, ORGLA01G0341900, ORGLA09G0100500, ORGLA09G0157600, ORGLA02G0252600, ORGLA05G0246000, ORGLA02G0046200, ORGLA03G0169200, ORGLA11G0130200, ORGLA07G0062700, ORGLA04G0147900, EPlOGLG00000025467, ORGLA03G0229400, ORGLA01G0029800, ORGLA01G0327800, ORGLA04G0266400, ORGLA05G0074600, ORGLA01G0096200, ORGLA03G0077400, ORGLA01G0310700, ORGLA04G0115600,
ORGLA08G0168500, ORGLA03G0178800, ORGLA01G0023800, EPlOGLG00000031776, ORGLA08G0040200, ORGLA11G0221700, ORGLA04G0070300, ORGLA05G0137000, ORGLA07G0074800, EPlOGLG00000019980, ORGLA03G0116200, EPlOGLG00000015686, ORGLA05G0031900, ORGLA02G0285300, ORGLA12G0028200, EPlOGLG00000001860, ORGLA03G0368900, ORGLA11G0130000, EPlOGLG00000001984, EPlOGLG00000006297, ORGLA11G0020200, EPlOGLG00000012260, ORGLA04G0248800, ORGLA05G0248000, ORGLA07G0264500,
ORGLA10G0055400, ORGLA05G0006300, ORGLA02G0283500, ORGLA08G0170400, ORGLA01G0314800, ORGLA01G0171400, ORGLA03G0193200, ORGLA01G0188600, ORGLA03G0144900, ORGLA01G0273600, ORGLA04G0159500, ORGLA01G0216800, ORGLA01G0202500, ORGLA06G0279700, ORGLA06G0129700, ORGLA01G0329200, ORGLA01G0018700, EPlOGLG00000011619, EPlOGLG00000001635, ORGLA12G0166400, ORGLA06G0000700, ORGLA02G0051300, ORGLA06G0264000, ORGLA02G0238300, ORGLA03G0048100,
ORGLA03G0034100, ORGLA06G0102800, ORGLA06G0200100, ORGLA06G0060500, ORGLA06G0199600, ORGLA08G0071600, ORGLA12G0130700, ORGLA06G0093900, ORGLA04G0216300, ORGLA07G0197400, ORGLA04G0204100, ORGLA12G0051500, ORGLA01G0200000, ORGLA06G0231700, ORGLA06G0018000, ORGLA03G0129500, EPlOGLG00000009242, ORGLA04G0178400, ORGLA10G0123800, ORGLA02G0204100, ORGLA06G0032700, ORGLA08G0114000, ORGLA01G0207100, EPlOGLG00000036386, ORGLA03G0015200,
ORGLA03G0025900, ORGLA01G0256800, ORGLA09G0154500, ORGLA03G0134000, EPlOGLG00000024071, ORGLA01G0278500, ORGLA04G0211500, ORGLA05G0177800, EPlOGLG00000041045, ORGLA07G0172400, ORGLA06G0118800, ORGLA08G0045900, ORGLA02G0054400, ORGLA07G0005500, EPlOGLG00000023218, EPlOGLG00000010772, ORGLA01G0008800, ORGLA04G0148700, ORGLA02G0177300, EPlOGLG00000024308, ORGLA12G0028400, ORGLA03G0325100, ORGLA11G0133000, EPlOGLG00000011948, ORGLA02G0015800,
ORGLA08G0220900, ORGLA04G0122200, ORGLA05G0142900, ORGLA05G0011100, EPlOGLG00000022977, EPlOGLG00000035063, ORGLA05G0218900, EPlOGLG00000010916, ORGLA06G0094900, ORGLA06G0158600, ORGLA09G0068400, ORGLA01G0009000, ORGLA02G0201900, ORGLA03G0363800, ORGLA02G0303900, ORGLA01G0279100, ORGLA03G0410700, EPlOGLG00000030042, ORGLA01G0157600, ORGLA06G0056900, ORGLA08G0127600, ORGLA07G0173700, EPlOGLG00000016569, ORGLA02G0225100, EPlOGLG00000029960,
EPlOGLG00000018475, ORGLA05G0211400, EPlOGLG00000006981, ORGLA04G0113100, ORGLA01G0404100, ORGLA12G0050500, ORGLA07G0143200, ORGLA01G0160900, ORGLA11G0093800, ORGLA12G0117100, ORGLA05G0017700, EPlOGLG00000002107, ORGLA02G0243300, ORGLA02G0101800, ORGLA08G0190600, ORGLA06G0160300, ORGLA07G0166200, ORGLA05G0088900, ORGLA03G0014800, ORGLA06G0005000, ORGLA04G0159400, ORGLA07G0136100, ORGLA03G0258300, ORGLA07G0004300, ORGLA06G0089100,
ORGLA03G0000800, ORGLA07G0143900, ORGLA05G0112900, EPlOGLG00000015255, ORGLA10G0107100, ORGLA10G0136200, ORGLA02G0083000, ORGLA01G0361700, EPlOGLG00000025431, ORGLA02G0042500, ORGLA05G0159400, ORGLA08G0236000, ORGLA06G0093100, ORGLA01G0129000, ORGLA04G0142000, EPlOGLG00000024348, ORGLA06G0165000, ORGLA03G0353900, ORGLA05G0225800, EPlOGLG00000025374, ORGLA03G0133600, EPlOGLG00000030443, ORGLA03G0362500, ORGLA08G0134300, ORGLA03G0268600,
ORGLA12G0034600, ORGLA06G0063700, ORGLA03G0236300, ORGLA05G0094400, ORGLA04G0280900, ORGLA03G0308800, ORGLA08G0137300, ORGLA12G0054800, ORGLA04G0157700, ORGLA03G0159000, EPlOGLG00000025041, ORGLA10G0088100, ORGLA02G0030400, ORGLA07G0126200, ORGLA09G0087100, ORGLA05G0021400, ORGLA10G0088000, ORGLA09G0092200, ORGLA02G0261100, ORGLA06G0166700, ORGLA05G0096400, ORGLA06G0000100, ORGLA05G0047000, ORGLA07G0210500, EPlOGLG00000030788,
ORGLA04G0203100, ORGLA07G0098100, ORGLA11G0150300, ORGLA03G0137900, ORGLA08G0066200, EPlOGLG00000032718, EPlOGLG00000035643, ORGLA05G0023000, ORGLA09G0117000, ORGLA06G0216800, EPlOGLG00000011941, ORGLA04G0205700, ORGLA02G0014700, ORGLA03G0135300, ORGLA01G0249100, ORGLA04G0016700, EPlOGLG00000010735, ORGLA03G0000600, ORGLA03G0345400, ORGLA03G0064300, ORGLA07G0205000, EPlOGLG00000040685, ORGLA08G0064900, ORGLA04G0138400, ORGLA05G0156700,
EPlOGLG00000019946, ORGLA11G0110400, ORGLA09G0109200, EPlOGLG00000006324, ORGLA03G0247500, ORGLA04G0210800, ORGLA02G0088500, ORGLA03G0390500, ORGLA01G0101000, ORGLA03G0328300, ORGLA12G0046600, ORGLA11G0021900, ORGLA03G0186700, ORGLA03G0147800, ORGLA02G0110700, ORGLA04G0005200, ORGLA01G0065500, ORGLA03G0064100, ORGLA07G0170000, ORGLA01G0058800, ORGLA03G0373600, ORGLA06G0240700, EPlOGLG00000017962, ORGLA05G0022200, ORGLA11G0011800,
EPlOGLG00000004856, EPlOGLG00000037311, ORGLA08G0091500, EPlOGLG00000025597, ORGLA12G0191500, ORGLA04G0270000, ORGLA04G0006300, EPlOGLG00000031551, ORGLA03G0211500, ORGLA03G0179000, ORGLA05G0112600, ORGLA10G0148000, ORGLA10G0095200, ORGLA03G0156500, ORGLA05G0165800, ORGLA08G0027300, ORGLA02G0219600, ORGLA01G0359700, ORGLA11G0172900, ORGLA03G0365200, ORGLA02G0232100, ORGLA08G0153700, ORGLA02G0252700, ORGLA07G0156400, ORGLA01G0206800,
ORGLA05G0221700, ORGLA02G0323400, ORGLA04G0038200, ORGLA10G0152000, ORGLA02G0158800, ORGLA09G0139200, ORGLA02G0248900, EPlOGLG00000017726, ORGLA05G0201800, ORGLA06G0167400, ORGLA07G0001200, EPlOGLG00000030441, ORGLA08G0094600, ORGLA04G0232400, ORGLA06G0151300, ORGLA10G0089100, EPlOGLG00000036462, ORGLA01G0062800, ORGLA08G0154700, ORGLA02G0333800, ORGLA02G0210900, ORGLA06G0079100, ORGLA06G0160700, ORGLA02G0197600, ORGLA04G0095900,
ORGLA02G0221400, EPlOGLG00000023947, ORGLA12G0173100, ORGLA04G0243000, ORGLA08G0222100, ORGLA01G0266500, ORGLA09G0119900, ORGLA11G0004900, ORGLA05G0205900, ORGLA04G0234200, ORGLA01G0151900, ORGLA11G0134500, ORGLA05G0162700, ORGLA12G0049800, ORGLA09G0068100, ORGLA02G0258700, ORGLA03G0198900, ORGLA12G0041300, ORGLA07G0215700, ORGLA05G0185600, EPlOGLG00000029580, ORGLA01G0007100, ORGLA10G0167900, ORGLA10G0082100, ORGLA02G0274600,
ORGLA04G0075500, ORGLA09G0098900, ORGLA01G0309900, ORGLA04G0033600, ORGLA02G0084800, ORGLA10G0131000, ORGLA03G0047400, ORGLA01G0327900, ORGLA07G0017100, ORGLA04G0246700, ORGLA03G0109800, ORGLA12G0109100, ORGLA05G0098800, ORGLA12G0164400, ORGLA01G0380000, EPlOGLG00000035250, ORGLA01G0407000, ORGLA04G0119100, EPlOGLG00000041013, EPlOGLG00000015753, EPlOGLG00000029517, ORGLA03G0281300, ORGLA01G0208000, EPlOGLG00000035463, ORGLA03G0338100,
ORGLA07G0176400, ORGLA03G0112600, ORGLA03G0308600, ORGLA11G0121400, ORGLA02G0014200, ORGLA01G0179500, EPlOGLG00000004470, ORGLA12G0039200, ORGLA05G0109200, ORGLA03G0209500, ORGLA01G0213300, ORGLA07G0009600, ORGLA01G0010700, ORGLA07G0099100, ORGLA02G0272200, ORGLA02G0231800, ORGLA01G0071700, ORGLA05G0115900, ORGLA02G0237100, EPlOGLG00000023477, ORGLA06G0000300, EPlOGLG00000031850, ORGLA08G0040300, EPlOGLG00000020942, ORGLA10G0132600,
ORGLA07G0056400, EPlOGLG00000018985, ORGLA12G0182800, ORGLA12G0201200, ORGLA01G0130200, ORGLA02G0079800, ORGLA05G0008200, ORGLA09G0102200, EPlOGLG00000026742, EPlOGLG00000016756, ORGLA01G0224700, ORGLA07G0118900, ORGLA03G0352000, ORGLA02G0169600, EPlOGLG00000001660, ORGLA03G0381700, ORGLA02G0309900, ORGLA03G0075700, ORGLA02G0045300, ORGLA03G0025800, ORGLA03G0031800, ORGLA07G0030800, ORGLA11G0155900, ORGLA03G0061500, ORGLA01G0347400,
ORGLA04G0076500, ORGLA02G0206000, ORGLA02G0282200, ORGLA02G0212200, ORGLA06G0041300, ORGLA01G0306500, ORGLA08G0140200, ORGLA07G0091400, ORGLA04G0121400, ORGLA07G0175400, ORGLA03G0301500, ORGLA01G0164300, ORGLA11G0040500, ORGLA01G0144900, ORGLA04G0254200, ORGLA10G0021500, ORGLA04G0186000, ORGLA06G0015000, ORGLA03G0136700, ORGLA09G0138500, ORGLA02G0180100, ORGLA07G0131400, ORGLA09G0141600, ORGLA12G0026000, EPlOGLG00000007919,
ORGLA02G0197700, ORGLA08G0191200, ORGLA01G0295300, ORGLA03G0359500, ORGLA11G0113800, ORGLA01G0154000, ORGLA01G0203700, ORGLA12G0148500, ORGLA04G0142200, ORGLA03G0291000, EPlOGLG00000036107, ORGLA08G0189700, ORGLA03G0040400, EPlOGLG00000020503, ORGLA07G0265800, EPlOGLG00000012441, ORGLA01G0032700, ORGLA05G0061500, EPlOGLG00000020044, EPlOGLG00000000811, ORGLA03G0286800, ORGLA02G0258300, ORGLA07G0149400, ORGLA01G0241000, EPlOGLG00000004369,
ORGLA07G0259800, ORGLA04G0102400, ORGLA07G0080300, ORGLA06G0150400, ORGLA06G0067500, ORGLA04G0204600, EPlOGLG00000031961, ORGLA02G0015600, ORGLA04G0264200, ORGLA04G0175800, ORGLA03G0317400, ORGLA08G0161800, ORGLA07G0257500, ORGLA12G0122600, ORGLA05G0123500, EPlOGLG00000020296, ORGLA11G0023900, ORGLA01G0209000, ORGLA03G0303300, ORGLA02G0256900, ORGLA11G0110700, EPlOGLG00000005652, ORGLA10G0028200, ORGLA10G0043400, ORGLA12G0144600,
ORGLA07G0259500, EPlOGLG00000025440, ORGLA02G0229700, ORGLA01G0234300, EPlOGLG00000003160, EPlOGLG00000015139, ORGLA01G0252500, ORGLA02G0058100, ORGLA09G0100400, ORGLA04G0154500, ORGLA10G0018900, ORGLA06G0228500, ORGLA01G0096500, EPlOGLG00000009362, ORGLA01G0375900, ORGLA10G0068300, ORGLA03G0337500, ORGLA10G0143800, ORGLA02G0032300, ORGLA04G0091800, ORGLA03G0030600, ORGLA08G0085000, ORGLA03G0161800, ORGLA07G0207100, ORGLA06G0189000,
ORGLA11G0142200, ORGLA06G0079000, ORGLA01G0266600, ORGLA01G0053800, ORGLA12G0128100, EPlOGLG00000037469, ORGLA10G0033100, ORGLA02G0054600, ORGLA04G0171000, ORGLA03G0039100, ORGLA02G0186300, ORGLA03G0308100, ORGLA12G0001700, ORGLA08G0183700, ORGLA03G0208500, ORGLA04G0240000, ORGLA03G0373400, ORGLA06G0017600, ORGLA06G0135700, ORGLA07G0267300, ORGLA08G0059400, ORGLA03G0103900, ORGLA06G0212800, ORGLA09G0100200, EPlOGLG00000027147,
EPlOGLG00000001591, ORGLA03G0403600, EPlOGLG00000012092, ORGLA02G0011400, ORGLA02G0122600, ORGLA06G0049200, ORGLA09G0142300, ORGLA04G0134800, ORGLA06G0024500, ORGLA08G0212600, ORGLA07G0045900, ORGLA01G0348300, ORGLA07G0155800, ORGLA08G0138400, ORGLA02G0239300, ORGLA03G0296800, ORGLA03G0102200, ORGLA05G0095300, EPlOGLG00000018862, ORGLA04G0222400, ORGLA04G0233700, ORGLA03G0068100, EPlOGLG00000030823, ORGLA06G0052000, ORGLA09G0162100,
ORGLA12G0112400, ORGLA02G0187500, ORGLA01G0272500, EPlOGLG00000029816, ORGLA02G0244700, ORGLA01G0325300, ORGLA12G0116800, EPlOGLG00000037088, ORGLA11G0105900, ORGLA06G0197400, ORGLA07G0205800, ORGLA08G0188800, ORGLA06G0203700, EPlOGLG00000013773, ORGLA04G0240200, ORGLA02G0312900, ORGLA01G0142300, ORGLA05G0121000, ORGLA09G0176800, ORGLA03G0343700, EPlOGLG00000005890, ORGLA08G0129900, EPlOGLG00000018878, ORGLA01G0066600, ORGLA02G0018500,
ORGLA09G0077400, ORGLA02G0179800, ORGLA04G0262400, ORGLA11G0116300, ORGLA08G0144600, ORGLA04G0003300, ORGLA09G0020800, ORGLA05G0136400, ORGLA02G0238800, ORGLA02G0334100, ORGLA06G0077400, ORGLA01G0117300, ORGLA02G0148900, EPlOGLG00000040964, ORGLA03G0159300, EPlOGLG00000020174, ORGLA08G0031600, ORGLA09G0100600, ORGLA03G0264500, EPlOGLG00000018643, ORGLA03G0334400, EPlOGLG00000025452, EPlOGLG00000040613, ORGLA09G0131300, ORGLA01G0234500,
ORGLA03G0087900, ORGLA02G0336100, ORGLA08G0006300, ORGLA01G0070700, ORGLA06G0075700, ORGLA07G0209500, ORGLA07G0165500, ORGLA11G0186800, ORGLA04G0139000, EPlOGLG00000012381, ORGLA04G0156000, ORGLA08G0130500, EPlOGLG00000006697, ORGLA06G0049900, ORGLA06G0208300, ORGLA12G0049900, ORGLA01G0219300, ORGLA01G0081500, ORGLA08G0071800, ORGLA03G0264200, ORGLA12G0039900, ORGLA05G0225100, ORGLA11G0108000, ORGLA03G0352700, ORGLA12G0159500,
ORGLA01G0001900, ORGLA03G0134900, ORGLA08G0013500, ORGLA04G0180300, EPlOGLG00000016354, ORGLA08G0175800, ORGLA04G0096000, ORGLA07G0086200, ORGLA03G0012200, ORGLA06G0229000, ORGLA11G0221600, ORGLA09G0116000, ORGLA05G0193100, EPlOGLG00000029441, ORGLA01G0336000, ORGLA02G0274900, EPlOGLG00000002850, ORGLA01G0314400, ORGLA05G0138000, ORGLA04G0054400, ORGLA03G0146500, ORGLA05G0034300, ORGLA01G0348500, ORGLA03G0391100, ORGLA10G0098100,
ORGLA04G0210000, ORGLA04G0268300, ORGLA01G0269400, ORGLA08G0134900, EPlOGLG00000010051, ORGLA03G0047800, ORGLA12G0120500, ORGLA03G0146200, ORGLA11G0032200, ORGLA08G0168100, ORGLA08G0121300, ORGLA05G0209700, ORGLA04G0114400, ORGLA02G0276000, ORGLA02G0063700, ORGLA01G0185800, ORGLA12G0144000, ORGLA07G0153600, ORGLA03G0127000, ORGLA01G0392800, EPlOGLG00000017003, ORGLA01G0393600, ORGLA04G0152900, EPlOGLG00000002309, ORGLA04G0138100,
EPlOGLG00000025446, ORGLA03G0109100, ORGLA09G0163600, ORGLA01G0334000, ORGLA02G0303400, ORGLA02G0180300, ORGLA11G0166400, ORGLA03G0190000, ORGLA02G0197000, ORGLA11G0015100, ORGLA03G0361200, ORGLA12G0197200, EPlOGLG00000029541, ORGLA02G0133300, ORGLA01G0147500, ORGLA02G0312500, EPlOGLG00000002318, ORGLA01G0041000, ORGLA08G0176900, EPlOGLG00000020156, EPlOGLG00000039434, ORGLA11G0109000, ORGLA11G0088800, ORGLA11G0209600, ORGLA02G0096100,
ORGLA10G0118800, ORGLA05G0077700, EPlOGLG00000003108, ORGLA02G0349000

Regulon: ORGLA02G0226700 targets
